A KEGG organism pathway
Organism: Harpia harpyja (harpy eagle) (Eukaryotes > Animals > Birds > Accipitriformes)
The steps and any description are KEGG's general ones. This genome's genes are matched to them by orthology.
Only part of this genome's gene assignments is listed here.

## Reaction sequence 1
1. GTP => Formamidopyrimidine nucleoside triphosphate. GTP + H2O <=> Formamidopyrimidine nucleoside triphosphate (R00428, EC 3.5.4.16). Catalysed by GTP cyclohydrolase IA: GCH1 (128140117).
2. Formamidopyrimidine nucleoside triphosphate => 2,5-Diaminopyrimidine nucleoside triphosphate. Formamidopyrimidine nucleoside triphosphate + H2O <=> 2,5-Diaminopyrimidine nucleoside triphosphate + Formate (R05046, EC 3.5.4.16). Catalysed by GTP cyclohydrolase IA: GCH1.
3. 2,5-Diaminopyrimidine nucleoside triphosphate <=> 2,5-Diamino-6-(5'-triphosphoryl-3',4'-trihydroxy-2'-oxopentyl)-amino-4-oxopyrimidine (R05048, EC 3.5.4.16). Catalysed by GTP cyclohydrolase IA: GCH1.
4. 2,5-Diamino-6-(5'-triphosphoryl-3',4'-trihydroxy-2'-oxopentyl)-amino-4-oxopyrimidine => 7,8-Dihydroneopterin 3'-triphosphate. 7,8-Dihydroneopterin 3'-triphosphate + H2O <=> 2,5-Diamino-6-(5'-triphosphoryl-3',4'-trihydroxy-2'-oxopentyl)-amino-4-oxopyrimidine (R04639, EC 3.5.4.16). Catalysed by GTP cyclohydrolase IA: GCH1.
5. 7,8-Dihydroneopterin 3'-triphosphate => 6-Pyruvoyltetrahydropterin. 7,8-Dihydroneopterin 3'-triphosphate <=> 6-Pyruvoyltetrahydropterin + Triphosphate (R04286, EC 4.2.3.12). Catalysed by 6-pyruvoyltetrahydropterin/6-carboxytetrahydropterin synthase: PTS (128141622).
6. 6-Pyruvoyltetrahydropterin => Tetrahydrobiopterin. Tetrahydrobiopterin + 2 NADP+ <=> 6-Pyruvoyltetrahydropterin + 2 NADPH + 2 H+ (R08208, EC 1.1.1.153). Catalysed by sepiapterin reductase: SPR (128139010).

## Reaction sequence 2 (genes listed for only part of it)
1. GTP => Formamidopyrimidine nucleoside triphosphate. Reaction R00428 (GCH1), as in step 1 of reaction sequence 1.
2. Formamidopyrimidine nucleoside triphosphate => 2,5-Diaminopyrimidine nucleoside triphosphate. Reaction R05046 (GCH1), as in step 2 of reaction sequence 1.
3. 2,5-Diaminopyrimidine nucleoside triphosphate => 2,5-Diamino-6-(5'-triphosphoryl-3',4'-trihydroxy-2'-oxopentyl)-amino-4-oxopyrimidine. Reaction R05048 (GCH1), as in step 3 of reaction sequence 1.
4. 2,5-Diamino-6-(5'-triphosphoryl-3',4'-trihydroxy-2'-oxopentyl)-amino-4-oxopyrimidine => 7,8-Dihydroneopterin 3'-triphosphate. Reaction R04639 (GCH1), as in step 4 of reaction sequence 1.
5. 7,8-Dihydroneopterin 3'-triphosphate => Dihydroneopterin phosphate. Reaction R04638.
6. Dihydroneopterin phosphate => 7,8-Dihydroneopterin. Reaction R04621.
* Alternative to steps 5-6: 7,8-Dihydroneopterin 3'-triphosphate => 7,8-Dihydroneopterin. 7,8-Dihydroneopterin 3'-triphosphate + 3 H2O <=> 7,8-Dihydroneopterin + 3 Orthophosphate (R04620, EC 3.1.3.1). Catalysed by alkaline phosphatase: ALPL (128144518), 128148796, 128148797.
7. 7,8-Dihydroneopterin => 6-(Hydroxymethyl)-7,8-dihydropterin. Reaction R03504.
8. 6-(Hydroxymethyl)-7,8-dihydropterin => 6-Hydroxymethyl-7,8-dihydropterin diphosphate. Reaction R03503.
9. From the product of step 7: 6-(Hydroxymethyl)-7,8-dihydropterin => Dihydropteroate. Reaction R03066.
10. From the product of step 8: 6-Hydroxymethyl-7,8-dihydropterin diphosphate => Dihydropteroate. Reaction R03067.
11. Dihydropteroate => Dihydrofolate. ATP + Dihydropteroate + L-Glutamate <=> ADP + Orthophosphate + Dihydrofolate (R02237, EC 6.3.2.17). Catalysed by folylpolyglutamate synthase: FPGS (128154361).
12. Dihydrofolate <=> Tetrahydrofolate. Tetrahydrofolate + NAD+ <=> Dihydrofolate + NADH + H+ (R00936, EC 1.5.1.3). Catalysed by dihydrofolate reductase: DHFR (128137443). Alternatively: Tetrahydrofolate + NADP+ <=> Dihydrofolate + NADPH + H+ (R00939, EC 1.5.1.3). Catalysed by dihydrofolate reductase: DHFR.

## Reaction sequence 3 (genes listed for only part of it)
1. GTP => (8S)-3',8-Cyclo-7,8-dihydroguanosine 5'-triphosphate. GTP + S-Adenosyl-L-methionine + Reduced acceptor <=> (8S)-3',8-Cyclo-7,8-dihydroguanosine 5'-triphosphate + 5'-Deoxyadenosine + L-Methionine + Acceptor (R09394, EC 4.1.99.22). Catalysed by GTP 3',8-cyclase / cyclic pyranopterin monophosphate synthase: MOCS1 (128150557).
2. (8S)-3',8-Cyclo-7,8-dihydroguanosine 5'-triphosphate => Precursor Z. (8S)-3',8-Cyclo-7,8-dihydroguanosine 5'-triphosphate + H2O <=> Precursor Z + Diphosphate (R11372, EC 4.6.1.17). Catalysed by GTP 3',8-cyclase / cyclic pyranopterin monophosphate synthase: MOCS1.
3. Precursor Z => Molybdopterin. Reaction R09395.
4. Molybdopterin => Adenylated molybdopterin. ATP + Molybdopterin <=> Diphosphate + Adenylated molybdopterin (R09726, EC 2.7.7.75). Catalysed by gephyrin: GPHN (128139672).
5. Adenylated molybdopterin => Molybdoenzyme molybdenum cofactor. Adenylated molybdopterin + Molybdate <=> Molybdoenzyme molybdenum cofactor + AMP + H2O (R09735, EC 2.10.1.1). Catalysed by gephyrin: GPHN.

## Further reactions
* 7,8-Dihydroneopterin 3'-triphosphate => 6-Carboxy-5,6,7,8-tetrahydropterin. 7,8-Dihydroneopterin 3'-triphosphate + H2O <=> 6-Carboxy-5,6,7,8-tetrahydropterin + Acetaldehyde + Triphosphate (R09959, EC 4.1.2.50). Catalysed by 6-pyruvoyltetrahydropterin/6-carboxytetrahydropterin synthase: PTS.
* Dihydrofolate <=> Folate. Dihydrofolate + NAD+ <=> Folate + NADH + H+ (R02235, EC 1.5.1.3). Catalysed by dihydrofolate reductase: DHFR.
* Folate => Tetrahydrofolate. Tetrahydrofolate + 2 NAD+ <=> Folate + 2 NADH + 2 H+ (R00937, EC 1.5.1.3). Catalysed by dihydrofolate reductase: DHFR.
* Tetrahydrofolate <=> THF-L-glutamate. ATP + Tetrahydrofolate + L-Glutamate <=> ADP + Orthophosphate + THF-L-glutamate (R00942, EC 6.3.2.17). Catalysed by folylpolyglutamate synthase: FPGS.
* Folate => Tetrahydrofolate. Tetrahydrofolate + 2 NADP+ <=> Folate + 2 NADPH + 2 H+ (R00940, EC 1.5.1.3). Catalysed by dihydrofolate reductase: DHFR.
* Dihydrofolate <=> Folate. Dihydrofolate + NADP+ <=> Folate + NADPH + H+ (R02236, EC 1.5.1.3). Catalysed by dihydrofolate reductase: DHFR.
* 6-Pyruvoyltetrahydropterin => 6-Lactoyl-5,6,7,8-tetrahydropterin. 6-Lactoyl-5,6,7,8-tetrahydropterin + NADP+ <=> 6-Pyruvoyltetrahydropterin + NADPH + H+ (R04285, EC 1.1.1.184). Catalysed by carbonyl reductase 1: 128144786.
* 6-Lactoyl-5,6,7,8-tetrahydropterin => Tetrahydrobiopterin. Tetrahydrobiopterin + NADP+ <=> 6-Lactoyl-5,6,7,8-tetrahydropterin + NADPH + H+ (R01813, EC 1.1.1.153). Catalysed by sepiapterin reductase: SPR.
* Tetrahydrobiopterin => 4a-Hydroxytetrahydrobiopterin. L-Phenylalanine + Tetrahydrobiopterin + Oxygen <=> L-Tyrosine + 4a-Hydroxytetrahydrobiopterin (R07211, EC 1.14.16.1). Catalysed by phenylalanine-4-hydroxylase: PAH (128143152).
* 4a-Hydroxytetrahydrobiopterin => Dihydrobiopterin. 4a-Hydroxytetrahydrobiopterin <=> Dihydrobiopterin + H2O (R04734, EC 4.2.1.96). Catalysed by 4a-hydroxytetrahydrobiopterin dehydratase: PCBD1 (128147044), PCBD2 (128155045).
* Dihydrobiopterin <=> Tetrahydrobiopterin. Dihydrobiopterin + NADH + H+ <=> Tetrahydrobiopterin + NAD+ (R01793, EC 1.5.1.34). Catalysed by dihydropteridine reductase: QDPR (128138828).
* Tetrahydrobiopterin => 4a-Hydroxytetrahydrobiopterin. L-Tyrosine + Tetrahydrobiopterin + Oxygen <=> 3,4-Dihydroxy-L-phenylalanine + 4a-Hydroxytetrahydrobiopterin (R07212, EC 1.14.16.2). Catalysed by tyrosine 3-monooxygenase: 128143487, TH (128152685).
* Tetrahydrobiopterin => 4a-Hydroxytetrahydrobiopterin. L-Tryptophan + Tetrahydrobiopterin + Oxygen <=> 5-Hydroxy-L-tryptophan + 4a-Hydroxytetrahydrobiopterin (R07213, EC 1.14.16.4). Catalysed by tryptophan 5-monooxygenase: TPH2 (128135684), TPH1 (128152876).
* Dihydrobiopterin <=> Tetrahydrobiopterin. Dihydrobiopterin + NADPH + H+ <=> Tetrahydrobiopterin + NADP+ (R01794, EC 1.5.1.34). Catalysed by dihydropteridine reductase: QDPR.
* 7,8-Dihydrobiopterin => Tetrahydrobiopterin. Tetrahydrobiopterin + NADP+ <=> 7,8-Dihydrobiopterin + NADPH + H+ (R11765, EC 1.5.1.3). Catalysed by dihydrofolate reductase: DHFR.
* Sepiapterin => 7,8-Dihydrobiopterin. 7,8-Dihydrobiopterin + NADP+ <=> Sepiapterin + NADPH + H+ (R02975, EC 1.1.1.153, 1.1.1.184). Catalysed by sepiapterin reductase: SPR; carbonyl reductase 1: 128144786.
* 6-Pyruvoyltetrahydropterin => 6-(1'-Hydroxy-2'-oxopropyl)-tetrahydropterin. 6-(1'-Hydroxy-2'-oxopropyl)-tetrahydropterin + NADP+ <=> 6-Pyruvoyltetrahydropterin + NADPH + H+ (R11763, EC 1.1.1.153). Catalysed by sepiapterin reductase: SPR.
* Molybdoenzyme molybdenum cofactor => Thio-molybdenum cofactor. Molybdoenzyme molybdenum cofactor + L-Cysteine + Reduced acceptor + H+ <=> Thio-molybdenum cofactor + L-Alanine + H2O + Acceptor (R11583, EC 2.8.1.9). Catalysed by molybdenum cofactor sulfurtransferase: MOCOS (128142287).
* THF-polyglutamate <=> THF-polyglutamate. ATP + THF-polyglutamate(n) + L-Glutamate <=> ADP + Orthophosphate + THF-polyglutamate(n+1) (R04241, EC 6.3.2.17). Catalysed by folylpolyglutamate synthase: FPGS.
* THF-polyglutamate => Tetrahydrofolate. THF-polyglutamate + (n-1) H2O <=> Tetrahydrofolate + (n-1) L-Glutamate (R04242, EC 3.4.19.9). Catalysed by gamma-glutamyl hydrolase: GGH (128142070).

This pathway is Folate biosynthesis - Harpia harpyja (harpy eagle).
KEGG pathway hhar00790
Class: Metabolism > Metabolism of cofactors and vitamins

## Modules complete in this genome
* Tetrahydrobiopterin biosynthesis, GTP => BH4 (M00842)
